Pathway: Mismatch repair - Corynebacterium auris
KEGG pathway caui03430
Organism: Corynebacterium auris (Prokaryotes > Bacteria > Actinomycetota > Corynebacterium)
Genes are placed on KEGG's reference pathway by orthology. The organism may not use every step.
Only part of this genome's gene assignments is listed here.
Class: Genetic Information Processing > Replication and repair

DNA mismatch repair (MMR) is a highly conserved biological pathway that plays a key role in maintaining genomic stability. MMR corrects DNA mismatches generated during DNA replication, thereby preventing mutations from becoming permanent in dividing cells. MMR also suppresses homologous recombination and was recently shown to play a role in DNA damage signaling. Defects in MMR are associated with genome-wide instability, predisposition to certain types of cancer including HNPCC, resistance to certain chemotherapeutic agents, and abnormalities in meiosis and sterility in mammalian systems. The Escherichia coli MMR pathway has been extensively studied and is well characterized. In E. coli, the mismatch-activated MutS-MutL-ATP complex licenses MutH to incise the nearest unmethylated GATC sequence. UvrD and an exonuclease generate a gap. This gap is filled by pol III and DNA ligase. The GATC sites are then methylated by Dam. Several human MMR proteins have been identified based on their homology to E. coli MMR proteins. These include human homologs of MutS and MutL. Although E. coli MutS and MutL proteins are homodimers, human MutS and MutL homologs are heterodimers. The role of hemimethylated dGATC sites as a signal for strand discrimination is not conserved from E. coli to human. Human MMR is presumed to be nick-directed in vivo, and is thought to discriminate daughter and template strands using a strand-specific nick.

Genes:
ligA (CAURIS_04745): DNA ligase (NAD+) [K01972; EC 6.5.1.2]
dnaE2 (CAURIS_07415): DNA polymerase III subunit alpha [K02337; EC 2.7.7.7]
dnaN (CAURIS_00010): DNA polymerase III subunit beta [K02338; EC 2.7.7.7]
CAURIS_08460: hypothetical protein [K02340; EC 2.7.7.7]
holB (CAURIS_01060): DNA polymerase III subunit delta' [K02341; EC 2.7.7.7]
polC1 (CAURIS_04870): DNA polymerase III PolC-type [K02342; EC 2.7.7.7]
dnaX (CAURIS_00795): DNA polymerase III subunit gamma/tau [K02343; EC 2.7.7.7]
ssb1 (CAURIS_08775): single-strand DNA-binding protein [K03111]
ssb2 (CAURIS_10920): single-strand DNA-binding protein [K03111]
xseA (CAURIS_04050): exodeoxyribonuclease VII large subunit [K03601; EC 3.1.11.6]
uvrD1 (CAURIS_02945): ATP-dependent DNA helicase UvrD/PcrA/SRS2 [K03657; EC 5.6.2.4]
uvrD2 (CAURIS_02955): ATP-dependent DNA helicase UvrD/PcrA/SRS2 [K03657; EC 5.6.2.4]
uvrD3 (CAURIS_03435): ATP-dependent DNA helicase UvrD/PcrA/SRS2 [K03657; EC 5.6.2.4]
